Organism: Limnobacter SAORIC-580, genome GCF_013004065.1 (Betaproteobacteria); 4 of 11 orthologous groups of one pathway present.

- SsnA, Cytosine deaminase (COG0402; EC 3.5.4.1): HKT17_RS11140 (WP_171100111.1, 440 aa)
- PyrR, Uracil phosphoribosyltransferase (COG2065; EC 2.4.2.9): HKT17_RS02845 (WP_008249751.1, 168 aa)
- NrdB, Ribonucleotide reductase beta subunit (COG0208; EC 1.17.4.1): HKT17_RS12770 (WP_240965967.1, 387 aa)
- NrdA, Ribonucleotide reductase alpha subunit (COG0209; EC 1.17.4.1): HKT17_RS12775 (WP_171100554.1, 978 aa)
Not found in this genome: Cdd (COG0295), Upp (COG0035), Udk (COG0572), DeoA (COG0213), Tdk (COG1435), Udp (COG2820), URH1 (COG1957)

Pathway or system: Pyrimidine salvage.
